AGORA2 Paeniclostridium sordellii UMC4401: Glyoxylate and dicarboxylate metabolism
Organism: Paeniclostridium sordellii UMC4401
7 reactions and 5 genes.
Reactions are grouped by the subsystem they have in other AGORA2 strains.

reaction | equation | compartment | EC | gene rule | PMID
Glycolate oxidase | glycolate + O2 => glyoxylate + Hydrogen peroxide | cytoplasm | 1.1.3.15 | Paeniclostridium_sordellii_UMC4401__.RAST.CDS.1942 and unknown gene | -
Glyoxylate Oxidase | glyoxylate + Water + Nicotinamide adenine dinucleotide => 2 proton + Nicotinamide adenine dinucleotide - reduced + oxalate(2-) | cytoplasm | - | Paeniclostridium_sordellii_UMC4401__.RAST.CDS.371 | -
Glycolate oxidase | glycolate + Ubiquinone-8 => glyoxylate + Ubiquinol-8 | cytoplasm | 1.1.3.15 | unknown genes and Paeniclostridium_sordellii_UMC4401__.RAST.CDS.1942 | -
Glycolate oxidase | glycolate + Menaquinone 8 => glyoxylate + Menaquinol 8 | cytoplasm | 1.1.3.15 | unknown genes and Paeniclostridium_sordellii_UMC4401__.RAST.CDS.1942 | -
Glycolate oxidase | 2-Demethylmenaquinone 8 + glycolate => 2-Demethylmenaquinol 8 + glyoxylate | cytoplasm | 1.1.3.15 | Paeniclostridium_sordellii_UMC4401__.RAST.CDS.1942 and unknown genes | -
lacaldehyde reductase (S-propane-1,2-diol forming) | proton + (S)-lactaldehyde + Nicotinamide adenine dinucleotide - reduced <=> (S)-propane-1,2-diol + Nicotinamide adenine dinucleotide | cytoplasm | 1.1.1.77 | Paeniclostridium_sordellii_UMC4401__.RAST.CDS.1295 | -
L(+)-tartrate dehydratase | L-tartrate => Water + Oxaloacetate | cytoplasm | 4.2.1.32 | Paeniclostridium_sordellii_UMC4401__.RAST.CDS.3405 or Paeniclostridium_sordellii_UMC4401__.RAST.CDS.3404 | -

Genes: Paeniclostridium_sordellii_UMC4401__.RAST.CDS.371, Paeniclostridium_sordellii_UMC4401__.RAST.CDS.1942, Paeniclostridium_sordellii_UMC4401__.RAST.CDS.1295, Paeniclostridium_sordellii_UMC4401__.RAST.CDS.3405, Paeniclostridium_sordellii_UMC4401__.RAST.CDS.3404